A KEGG organism pathway
Organism: Frankliniella occidentalis (western flower thrips) (Eukaryotes > Animals > Insects > other Insecta)
Projected from a reference pathway through KEGG orthologs, so not all of it need apply to this organism.

Interactions and regulation (reference wiring, genes placed by orthology)
Key: -> activation, -| inhibition, => induced expression, =| repressed expression, --- binding, -+- dissociation, ..> indirect effect, -/- lost interaction, ... state change.
Ctu1 -> Ctu2
113206854 [iscS] -> Uba4
Urm1 -> Uba4
Mocs2B --- Uba4; Mocs2A

Genes
Mocs2B (113207693): molybdopterin synthase catalytic subunit [K03635; EC 2.8.1.12]
113206854: cysteine desulfurase [K04487; EC 2.8.1.7]
Uba4 (113217634): adenylyltransferase and sulfurtransferase MOCS3 [K11996; EC 2.7.7.80, 2.8.1.11]
Urm1 (113209290): ubiquitin-related modifier 1 [K12161]
Ctu1 (113202683): cytoplasmic tRNA 2-thiolation protein 1 [K14168; EC 2.7.7.-]
Ctu2 (113209763): cytoplasmic tRNA 2-thiolation protein 2 [K14169]
Mocs2A (113212058): molybdopterin synthase sulfur carrier subunit [K21232]

This pathway is Sulfur relay system - Frankliniella occidentalis (western flower thrips).
KEGG pathway foc04122
Class: Genetic Information Processing > Folding, sorting and degradation
